Organism: Solilutibacter silvestris. Proteins placed by automatic annotation (unreviewed entries).

Member: UDP-glucose 4-epimerase (EC 5.1.3.2). Genes: Lysil_2330 (A0A2K1PZD4)
  UDP-alpha-D-glucose = UDP-alpha-D-galactose [RHEA:22168]

Pathway: galactose metabolism (carbohydrate metabolism) in Solilutibacter silvestris.
